Organism: Ceraceosorus guamensis. Proteins placed by automatic annotation (unreviewed entries).

Sub-pathway: L-alpha-aminoadipate from 2-oxoglutarate
Step 1 of 5: homocitrate synthase (EC 2.3.3.14). Genes: IE81DRAFT_300404 (A0A316W3G5)
  acetyl-CoA + 2-oxoglutarate + H2O = (2R)-homocitrate + CoA + H(+) [RHEA:12929]
Step 3 of 5: homoaconitate hydratase (EC 4.2.1.36). Genes: IE81DRAFT_288516 (A0A316W394)
  (2R,3S)-homoisocitrate = cis-homoaconitate + H2O [RHEA:15485]

Sub-pathway: L-lysine from L-alpha-aminoadipate (fungal route)
Step 1 of 3: L-aminoadipate-semialdehyde dehydrogenase (EC 1.2.1.31); L-2-aminoadipate reductase (EC 1.2.1.95). Genes: IE81DRAFT_326317 (A0A316VQ59)
  (S)-2-amino-6-oxohexanoate + NAD(+) + H2O = L-2-aminoadipate + NADH + 2 H(+) [RHEA:12308]
  (S)-2-amino-6-oxohexanoate + AMP + diphosphate + NADP(+) = L-2-aminoadipate + NADPH + ATP + H(+) [RHEA:46936]
  (S)-2-amino-6-oxohexanoate + NADP(+) + H2O = L-2-aminoadipate + NADPH + 2 H(+) [RHEA:12304]
Step 3 of 3: saccharopine dehydrogenase (NAD(+), L-lysine-forming) (EC 1.5.1.7). Genes: IE81DRAFT_319797 (A0A316W7V6)
  L-saccharopine + NAD(+) + H2O = L-lysine + 2-oxoglutarate + NADH + H(+) [RHEA:12440]

Pathway: L-lysine biosynthesis via AAA pathway (amino-acid biosynthesis) in Ceraceosorus guamensis.
